UMP biosynthesis via de novo pathway in Silvanigrella aquatica

Class: Pyrimidine metabolism. Proteins placed by automatic annotation (unreviewed entries).

Sub-pathway: UMP from orotate
Step 1 of 2: orotate phosphoribosyltransferase (EC 2.4.2.10). Genes: pyrE (AXG55_09270, A0A1L4D1L6)
  orotidine 5'-phosphate + diphosphate = orotate + 5-phospho-alpha-D-ribose 1-diphosphate [RHEA:10380]
Step 2 of 2: orotidine-5'-phosphate decarboxylase (EC 4.1.1.23). Genes: AXG55_05525 (A0A1L4CZK3)
  orotidine 5'-phosphate + H(+) = UMP + CO2 [RHEA:11596]
